Pathway: Pyruvate metabolism - Pseudomonas bijieensis
KEGG pathway pbz00620
Organism: Pseudomonas bijieensis (Prokaryotes > Bacteria > other Gammaproteobacteria > Pseudomonas)
Genes are placed on KEGG's reference pathway by orthology. The organism may not use every step.
Class: Metabolism > Carbohydrate metabolism

[Pyruvate oxidation, pyruvate => acetyl-CoA (module M00307, complete in this genome)]
Step 1: Pyruvate + Thiamin diphosphate => 2-(alpha-Hydroxyethyl)thiamine diphosphate. Pyruvate + Thiamin diphosphate <=> 2-(alpha-Hydroxyethyl)thiamine diphosphate + CO2 (R00014, EC 1.2.4.1). Catalysed by pyruvate dehydrogenase E1 component: mdeB (GN234_14290), aceE (GN234_15635).
Step 2: 2-(alpha-Hydroxyethyl)thiamine diphosphate + Enzyme N6-(lipoyl)lysine <=> [Dihydrolipoyllysine-residue acetyltransferase] S-acetyldihydrolipoyllysine + Thiamin diphosphate (R03270, EC 1.2.4.1). Catalysed by pyruvate dehydrogenase E1 component: mdeB, aceE.
Step 3: [Dihydrolipoyllysine-residue acetyltransferase] S-acetyldihydrolipoyllysine <=> Acetyl-CoA + Enzyme N6-(dihydrolipoyl)lysine. Acetyl-CoA + Enzyme N6-(dihydrolipoyl)lysine <=> CoA + [Dihydrolipoyllysine-residue acetyltransferase] S-acetyldihydrolipoyllysine (R02569, EC 2.3.1.12). Catalysed by pyruvate dehydrogenase E2 component (dihydrolipoyllysine-residue acetyltransferase): GN234_05145, GN234_14285, aceF (GN234_15640).
Alternative to steps 1-3: Pyruvate => Acetyl-CoA. Pyruvate + CoA + NAD+ <=> Acetyl-CoA + CO2 + NADH + H+ (R00209, EC 1.2.1.104). Catalysed by pyruvate dehydrogenase E1 component: mdeB, aceE; dihydrolipoyl dehydrogenase: lpdA (GN234_18580), lpdA (GN234_26390); pyruvate dehydrogenase E2 component (dihydrolipoyllysine-residue acetyltransferase): GN234_05145, GN234_14285, aceF.
Step 4: Enzyme N6-(dihydrolipoyl)lysine <=> Enzyme N6-(lipoyl)lysine. Enzyme N6-(dihydrolipoyl)lysine + NAD+ <=> Enzyme N6-(lipoyl)lysine + NADH + H+ (R07618, EC 1.8.1.4). Catalysed by dihydrolipoyl dehydrogenase: lpdA.

[C4-dicarboxylic acid cycle, NADP - malic enzyme type (module M00172, partly present)]
Step 1: Phosphoenolpyruvate => Oxaloacetate. Orthophosphate + Oxaloacetate <=> H2O + Phosphoenolpyruvate + CO2 (R00345, EC 4.1.1.31). Catalysed by phosphoenolpyruvate carboxylase: ppc (GN234_12770).
Step 2: Oxaloacetate <=> (S)-Malate. Reaction R00343. No gene is listed for this step.
Step 3: (S)-Malate <=> Pyruvate + CO2. (S)-Malate + NADP+ <=> Pyruvate + CO2 + NADPH + H+ (R00216, EC 1.1.1.40). Catalysed by malate dehydrogenase (oxaloacetate-decarboxylating)(NADP+): GN234_16025.
Step 4: Pyruvate <=> Phosphoenolpyruvate. Reaction R00206. No gene is listed for this step.

[Further reactions]
Acetyl-CoA <=> Acetyl phosphate. Acetyl-CoA + Orthophosphate <=> CoA + Acetyl phosphate (R00230, EC 2.3.1.8). Catalysed by phosphate acetyltransferase: pta (GN234_23375).
Pyruvate <=> Phosphoenolpyruvate. ATP + Pyruvate + H2O <=> AMP + Phosphoenolpyruvate + Orthophosphate (R00199, EC 2.7.9.2). Catalysed by pyruvate, water dikinase: ppsA (GN234_09315).
Phosphoenolpyruvate => Pyruvate. ATP + Pyruvate <=> ADP + Phosphoenolpyruvate (R00200, EC 2.7.1.40). Catalysed by pyruvate kinase: pyk (GN234_24565), pyk (GN234_26280).
Acetate <=> Acetyl adenylate. ATP + Acetate <=> Diphosphate + Acetyl adenylate (R00316, EC 6.2.1.1). Catalysed by acetyl-CoA synthetase: GN234_02710, acs (GN234_22820), acs (GN234_25340).
Acetyl adenylate <=> Acetyl-CoA. Acetyl adenylate + CoA <=> AMP + Acetyl-CoA (R00236, EC 6.2.1.1). Catalysed by acetyl-CoA synthetase: GN234_02710, acs.
Acetyl-CoA => Acetoacetyl-CoA. 2 Acetyl-CoA <=> CoA + Acetoacetyl-CoA (R00238, EC 2.3.1.9). Catalysed by acetyl-CoA C-acetyltransferase: GN234_02720, GN234_07625, GN234_14755, GN234_27105.
Acetyl-CoA => (S)-Malate. (S)-Malate + CoA <=> Acetyl-CoA + H2O + Glyoxylate (R00472, EC 2.3.3.9). Catalysed by malate synthase: GN234_20845.
Pyruvate => Oxaloacetate. ATP + Pyruvate + HCO3- <=> ADP + Orthophosphate + Oxaloacetate (R00344, EC 6.4.1.1). Catalysed by pyruvate carboxylase subunit A: GN234_17800; pyruvate carboxylase subunit B: oadA (GN234_17795).
Oxaloacetate => Pyruvate. Oxaloacetate <=> Pyruvate + CO2 (R00217, EC 4.1.1.112). Catalysed by oxaloacetate decarboxylase: GN234_07975.
Pyruvate => Acetate. Pyruvate + Ubiquinone + H2O <=> Acetate + Ubiquinol + CO2 (R03145, EC 1.2.5.1). Catalysed by pyruvate dehydrogenase (quinone): GN234_05220.
Acetate <=> Acetyl-CoA. Succinyl-CoA + Acetate <=> Acetyl-CoA + Succinate (R10343, EC 2.8.3.18). Catalysed by succinyl-CoA:acetate CoA-transferase: GN234_17445.
Acetyl-CoA => Malonyl-CoA. ATP + Acetyl-CoA + HCO3- <=> ADP + Orthophosphate + Malonyl-CoA (R00742, EC 6.4.1.2). Catalysed by acetyl-CoA carboxylase, biotin carboxylase subunit: accC (GN234_14850); acetyl-CoA carboxylase carboxyl transferase subunit alpha: GN234_12535; acetyl-CoA carboxylase carboxyl transferase subunit beta: GN234_27940; acetyl-CoA carboxylase biotin carboxyl carrier protein: GN234_14845.
Acetyl-CoA => alpha-Isopropylmalate. alpha-Isopropylmalate + CoA <=> Acetyl-CoA + 3-Methyl-2-oxobutanoic acid + H2O (R01213, EC 2.3.3.13). Catalysed by 2-isopropylmalate synthase: leuA (GN234_13110).
(R)-Lactate => Pyruvate. (R)-Lactate + Acceptor <=> Pyruvate + Reduced acceptor (R00297, EC 1.1.99.6). Catalysed by D-lactate dehydrogenase: GN234_14150.
(R)-Lactate <=> Pyruvate. (R)-Lactate + NAD+ <=> Pyruvate + NADH + H+ (R00704, EC 1.1.1.28). Catalysed by D-lactate dehydrogenase: GN234_25695.
Oxaloacetate <=> Phosphoenolpyruvate. ATP + Oxaloacetate <=> ADP + Phosphoenolpyruvate + CO2 (R00341, EC 4.1.1.49). Catalysed by phosphoenolpyruvate carboxykinase (ATP): GN234_16715.
Phosphoenolpyruvate => Pyruvate. Nucleoside triphosphate + Pyruvate <=> NDP + Phosphoenolpyruvate (R02320, EC 2.7.1.40). Catalysed by pyruvate kinase: pyk.
(S)-Malate <=> Fumarate. (S)-Malate <=> Fumarate + H2O (R01082, EC 4.2.1.2). Catalysed by fumarate hydratase, class I: GN234_24545; fumarate hydratase, class II: GN234_10050, GN234_13640.
(S)-Malate <=> Oxaloacetate. (S)-Malate + FAD <=> Oxaloacetate + FADH2 (R01257, EC 1.1.5.4). Catalysed by malate dehydrogenase (quinone): mqo (GN234_02135), mqo (GN234_23295).
Ethanol <=> Acetaldehyde. Ethanol + NADP+ <=> Acetaldehyde + NADPH + H+ (R00746, EC 1.1.1.2). Catalysed by alcohol dehydrogenase (NADP+): GN234_08325, GN234_27015.
Acetaldehyde <=> Acetate. Acetaldehyde + NAD+ + H2O <=> Acetate + NADH + H+ (R00710, EC 1.2.1.3). Catalysed by aldehyde dehydrogenase (NAD+): GN234_06735, GN234_28665, GN234_29385.
Acetaldehyde <=> Acetate. Acetaldehyde + NADP+ + H2O <=> Acetate + NADPH + H+ (R00711, EC 1.2.1.-). Catalysed by aldehyde dehydrogenase: GN234_02110, GN234_21980.
Ethanol <=> Acetaldehyde. Ethanol + NAD+ <=> Acetaldehyde + NADH + H+ (R00754, EC 1.1.1.1). Catalysed by S-(hydroxymethyl)glutathione dehydrogenase / alcohol dehydrogenase: GN234_12495, GN234_28760; alcohol dehydrogenase: yiaY (GN234_11385).
(R)-S-Lactoylglutathione => (R)-Lactate. (R)-S-Lactoylglutathione + H2O <=> Glutathione + (R)-Lactate (R01736, EC 3.1.2.6). Catalysed by hydroxyacylglutathione hydrolase: gloB (GN234_05590).
(R)-Lactaldehyde <=> Methylglyoxal. (R)-Lactaldehyde + NAD+ <=> Methylglyoxal + NADH + H+ (R02527, EC 1.1.1.79). Catalysed by glyoxylate/hydroxypyruvate reductase: GN234_29480.
(R)-S-Lactoylglutathione <=> Methylglyoxal. (R)-S-Lactoylglutathione <=> Glutathione + Methylglyoxal (R02530, EC 4.4.1.5). Catalysed by lactoylglutathione lyase: gloA (GN234_06425).
Ethanol <=> Acetaldehyde. Ethanol + 2 Ferricytochrome c <=> 2 Ferrocytochrome c + Acetaldehyde + 2 H+ (R05198, EC 1.1.2.8). Catalysed by alcohol dehydrogenase (cytochrome c): GN234_02080, GN234_02105.

[Other genes on the map]
GN234_23605: D-glycerate dehydrogenase [K00090; EC 1.1.1.79, 1.1.1.81, 1.1.1.215]

[Modules complete in this genome]
Pyruvate oxidation, pyruvate => acetyl-CoA (M00307)
